Sar1a
Organism: Mus musculus (translated from human by orthology)
Evidence: text mining, prediction, high-throughput screens or automatic expansion of pathway diagrams; not curated as such by hand
Identifier: A0A1W2P6N3

Text-mined or predicted regulation:
- Nr1i2 (Nuclear receptor subfamily 1 group I member 2) induces transcription of Sar1a [ExTRI; PMID 11254606]
- Transcription factors without a cited paper, each regulates transcription of Sar1a: Cebpa, Esr1, Ets1, Gata3, Hnf4a, Mitf [PAZAR, DoRothEA confidence D]; Klf13 [ReMap, DoRothEA confidence D]; Stat1 [ARACNe-GTEx, PAZAR, DoRothEA confidence D]